A KEGG organism pathway
Organism: Amphibacillus xylanus (Prokaryotes > Bacteria > Bacilli > Amphibacillus)
The steps and any description are KEGG's general ones. This genome's genes are matched to them by orthology.

## Interactions and regulation (reference wiring, genes placed by orthology)
* Orthophosphate is linked to AXY_09380 [phoR] (relation type not given).
* AXY_09380 [phoR] activates AXY_09370 [phoB1] by phosphorylation.
* cssR induces expression of AXY_16360 [degP].
* degS activates degU/AXY_21660 [degU] by phosphorylation.
* Bacitracin/Ramoplanin A2/Vancomycin is linked to AXY_07330 [liaS]/AXY_20960 [liaS] (relation type not given).
* AXY_07330 [liaS]/AXY_20960 [liaS] activates AXY_07340 [liaR]/AXY_20950 [liaR] by phosphorylation.
* AXY_07340 [liaR]/AXY_20950 [liaR] induces expression of AXY_07330 [liaS]/AXY_20960 [liaS] and AXY_07340 [liaR]/AXY_20950 [liaR].
* Oxygen is linked to resE (relation type not given).
* resE activates resD by phosphorylation.
* AXY_23790 [vicK] activates AXY_23800 [vicR] by phosphorylation.
* Bacitracin is linked to bceS (relation type not given).
* bceS activates bceR by phosphorylation.
* bceR induces expression of bceA and bceB.
* AXY_06520 [yxdK] activates AXY_06510 [yxdJ] by phosphorylation.
* AXY_06510 [yxdJ] induces expression of AXY_06530 [yxdL] and AXY_06540 [yxdM].
* The complex of cheA + AXY_04140 [mcp] group (AXY_04140 [mcp], AXY_05700 [mcp], AXY_06230 [mcp], AXY_07950 [mcp], AXY_13690 [mcp], AXY_17440 [mcp], AXY_19470 [mcp], AXY_19650 [mcp], AXY_21150 [mcp], AXY_22130 [mcp], AXY_22590 [mcp], AXY_22810 [mcp]) + cheW activates cheY/AXY_07940 [cheY]/AXY_16980 [cheY] and cheB by phosphorylation.
* cheB inhibits AXY_04140 [mcp] group by demethylation.
* cheR activates AXY_04140 [mcp] group by methylation.
* AXY_16890 [arlS] activates AXY_16900 [arlR] by phosphorylation.
* AXY_02680 [yesM]/AXY_07690 [yesM]/AXY_19070 [yesM] activates AXY_02620 [yesN] group (AXY_02620 [yesN], AXY_04120 [yesN], AXY_07700 [yesN], AXY_19060 [yesN]) by phosphorylation.
* flgM inhibits AXY_14750 [fliA].

## Genes
* AXY_09380: two-component system sensor histidine kinase [K07636; EC 2.7.13.3]
* AXY_09370: two-component system response regulator [K07658]
* pstS (AXY_03230): phosphate ABC transporter phosphate-binding protein [K02040]
* cssR (AXY_03200): putative two-component system response regulator CssR [K07770]
* AXY_16360: peptidase S1 family protein [K04771; EC 3.4.21.107]
* AXY_18800: flagellin [K02406]
* AXY_18880: flagellin [K02406]
* AXY_14750: RNA polymerase sigma factor for flagellar operon [K02405]
* motP (AXY_09050): flagellar motor protein MotP [K02556]
* resE (AXY_12170): two-component system sensor histidine kinase ResE [K07651; EC 2.7.13.3]
* resD (AXY_12160): two-component system response regulator ResD [K07775]
* AXY_23790: two-component system sensor histidine kinase [K07652; EC 2.7.13.3]
* AXY_23800: two-component system response regulator [K07668]
* dnaA (AXY_00010): chromosomal replication initiator protein DnaA [K02313]
* bceS (AXY_04900): two-component system sensor histidine kinase BceS [K11629; EC 2.7.13.3]
* bceR (AXY_04890): two-component system response regulator BceR [K11630]
* bceA (AXY_04910): ABC transporter ATP-binding protein [K11631]
* bceB (AXY_04920): ABC transporter permease protein [K11632]
* AXY_06520: two-component system sensor histidine kinase [K11633; EC 2.7.13.3]
* AXY_06510: two-component system response regulator [K11634]
* AXY_06530: ABC transporter ATP-binding protein [K11635]
* AXY_06540: ABC transporter permease protein [K11636]
* AXY_18480: peptidase M15 family protein [K07260; EC 3.4.17.14]
* AXY_16890: two-component system sensor histidine kinase [K18940; EC 2.7.13.3]
* AXY_16900: two-component system response regulator [K18941]
* AXY_20660: putative response regulator [K02490]
* spo0A (AXY_11830): stage 0 sporulation protein A [K07699]
* AXY_09270: malic enzyme [K00027; EC 1.1.1.38]
* AXY_05800: major facilitator superfamily transporter [K08177]
* AXY_18890: putative carbon storage regulator [K03563]
* AXY_07190: putative response regulator [K07691]
* degS (AXY_19010): two-component system sensor histidine kinase DegS [K07777; EC 2.7.13.3]
* degU (AXY_19000): two-component system response regulator DegU [K07692]
* AXY_21660: putative LuxR family transcriptional regulator [K07692]
* AXY_07330: two-component system sensor histidine kinase [K11617; EC 2.7.13.3]
* AXY_20960: two-component system sensor histidine kinase [K11617; EC 2.7.13.3]
* AXY_07340: two-component system response regulator [K11618]
* AXY_20950: two-component system response regulator [K11618]
* AXY_07320: hypothetical protein [K11622]
* AXY_20970: hypothetical protein [K11622]
* AXY_04420: putative glutamine synthetase [K01915; EC 6.3.1.2]
* AXY_13160: acetyl-CoA acetyltransferase [K00626; EC 2.3.1.9]
* AXY_10060: hypothetical protein [K02650]
* cheR (AXY_12410): chemotaxis protein methyltransferase CheR [K00575; EC 2.1.1.80]
* AXY_04140: methyl-accepting chemotaxis protein [K03406]
* AXY_05700: putative methyl-accepting chemotaxis protein [K03406]
* AXY_06230: methyl-accepting chemotaxis protein [K03406]
* AXY_07950: putative chemotaxis protein [K03406]
* AXY_13690: methyl-accepting chemotaxis protein [K03406]
* AXY_17440: hypothetical protein [K03406]
* AXY_19470: putative methyl-accepting chemotaxis protein [K03406]
* AXY_19650: methyl-accepting chemotaxis protein [K03406]
* AXY_21150: putative methyl-accepting chemotaxis protein [K03406]
* AXY_22130: putative methyl-accepting chemotaxis protein [K03406]
* AXY_22590: methyl-accepting chemotaxis protein [K03406]
* AXY_22810: putative methyl-accepting chemotaxis protein [K03406]
* cheW (AXY_07930): chemotaxis protein CheW [K03408]
* cheW (AXY_14780): chemotaxis protein CheW [K03408]
* cheA (AXY_14790): chemotaxis protein CheA [K03407; EC 2.7.13.3]
* AXY_07940: putative response regulator [K03413]
* cheY (AXY_14890): chemotaxis protein CheY [K03413]
* AXY_16980: putative response regulator [K03413]
* cheB (AXY_14800): chemotaxis response regulator protein-glutamate methylesterase [K03412; EC 3.1.1.61, 3.5.1.44]
* AXY_02680: putative two-component system sensor histidine kinase [K07718; EC 2.7.13.3]
* AXY_07690: putative two-component system sensor kinase [K07718; EC 2.7.13.3]
* AXY_19070: putative two-component system sensor histidine kinase [K07718; EC 2.7.13.3]
* AXY_02620: putative two-component system response regulator [K07720]
* AXY_04120: putative two-component system response regulator [K07720]
* AXY_07700: putative two-component system response regulator [K07720]
* AXY_19060: putative two-component system response regulator [K07720]
* AXY_06010: protein-tyrosine-phosphatase [K25307; EC 3.1.3.48]
* mnaA (AXY_20190): UDP-N-acetylglucosamine 2-epimerase [K01791; EC 5.1.3.14]
* mnaA (AXY_23320): UDP-N-acetylglucosamine 2-epimerase [K01791; EC 5.1.3.14]
* celA (AXY_05370): cellulase [K01179; EC 3.2.1.4]
* flgM (AXY_18950): anti-sigma-28 factor [K02398]

This pathway is Two-component system - Amphibacillus xylanus.
KEGG pathway axl02020
Class: Environmental Information Processing > Signal transduction

Two-component signal transduction systems enable bacteria to sense, respond, and adapt to changes in their environment or in their intracellular state. Each two-component system consists of a sensor protein-histidine kinase (HK) and a response regulator (RR). In the prototypical two-component pathway, the sensor HK phosphorylates its own conserved His residue in response to a signal(s) in the environment. Subsequently, the phosphoryl group of HK is transferred onto a specific Asp residue on the RR. The activated RR can then effect changes in cellular physiology, often by regulating gene expression. Two-component pathways thus often enable cells to sense and respond to stimuli by inducing changes in transcription.
